# O-Antigen nucleotide sugar biosynthesis - Lonchura striata (white-rumped munia)
KEGG pathway lsr00541
Organism: Lonchura striata (white-rumped munia) (Eukaryotes > Animals > Birds > Passeriformes)
The steps and any description are KEGG's general ones. This genome's genes are matched to them by orthology.
Class: Metabolism > Glycan biosynthesis and metabolism

CMP-Neu5Ac/Neu5Gc biosynthesis, animals, UDP-GlcNAc => CMP-Neu5Ac => CMP-Neu5Gc (module M00955, complete in this genome)
1) UDP-N-acetyl-alpha-D-glucosamine => N-Acetyl-D-mannosamine. UDP-N-acetyl-alpha-D-glucosamine + H2O <=> N-Acetyl-D-mannosamine + UDP (R00414, EC 3.2.1.183). Catalysed by bifunctional UDP-N-acetylglucosamine 2-epimerase / N-acetylmannosamine kinase: GNE (110472305).
2) N-Acetyl-D-mannosamine => N-Acetyl-D-mannosamine 6-phosphate. ATP + N-Acetyl-D-mannosamine <=> ADP + N-Acetyl-D-mannosamine 6-phosphate (R02705, EC 2.7.1.60). Catalysed by bifunctional UDP-N-acetylglucosamine 2-epimerase / N-acetylmannosamine kinase: GNE.
3) N-Acetyl-D-mannosamine 6-phosphate <=> N-Acetylneuraminate 9-phosphate. N-Acetylneuraminate 9-phosphate + Orthophosphate <=> N-Acetyl-D-mannosamine 6-phosphate + Phosphoenolpyruvate + H2O (R04435, EC 2.5.1.56, 2.5.1.57). Catalysed by sialic acid synthase: NANS (110472303).
4) N-Acetylneuraminate 9-phosphate => N-Acetylneuraminate. N-Acetylneuraminate 9-phosphate + H2O <=> N-Acetylneuraminate + Orthophosphate (R01805, EC 3.1.3.29). Catalysed by N-acylneuraminate-9-phosphatase: NANP (110469408).
5) N-Acetylneuraminate <=> CMP-N-acetylneuraminate. CTP + N-Acetylneuraminate <=> Diphosphate + CMP-N-acetylneuraminate (R01117, EC 2.7.7.43). Catalysed by N-acylneuraminate/3-deoxy-D-glycero-D-galacto-nononate cytidylyltransferase: CMAS (110475217).
6) CMP-N-acetylneuraminate => CMP-N-glycoloylneuraminate. Reaction R01115. No gene is listed for this step.

GDP-L-Fuc biosynthesis, GDP-Man => GDP-L-Fuc (module M01016, complete in this genome)
1) GDP-mannose => GDP-4-dehydro-6-deoxy-D-mannose. GDP-mannose <=> GDP-4-dehydro-6-deoxy-D-mannose + H2O (R00888, EC 4.2.1.47). Catalysed by GDPmannose 4,6-dehydratase: GMDS (110470713).
2) GDP-4-dehydro-6-deoxy-D-mannose => GDP-L-fucose. GDP-L-fucose + NADP+ <=> GDP-4-dehydro-6-deoxy-D-mannose + NADPH + H+ (R05692, EC 1.1.1.271). Catalysed by GDP-L-fucose synthase: GFUS (110480279).

Further reactions
- UDP-glucose => UDP-glucuronate. UDP-glucose + H2O + 2 NAD+ <=> UDP-glucuronate + 2 NADH + 2 H+ (R00286, EC 1.1.1.22). Catalysed by UDPglucose 6-dehydrogenase: UGDH (110472008).
- dTDP-glucose => dTDP-4-oxo-6-deoxy-D-glucose. dTDP-glucose <=> dTDP-4-oxo-6-deoxy-D-glucose + H2O (R06513, EC 4.2.1.46). Catalysed by dTDP-glucose 4,6-dehydratase: TGDS (110470580).
- D-Mannose 6-phosphate => 3-Deoxy-D-glycero-D-galacto-non-2-ulopyranosonate 9-phosphate. Phosphoenolpyruvate + D-Mannose 6-phosphate + H2O <=> 3-Deoxy-D-glycero-D-galacto-non-2-ulopyranosonate 9-phosphate + Orthophosphate (R11439, EC 2.5.1.132). Catalysed by sialic acid synthase: NANS.
- 3-Deoxy-D-glycero-D-galacto-non-2-ulopyranosonate => CMP-3-deoxy-D-glycero-D-galacto-non-2-ulopyranosonate. CTP + 3-Deoxy-D-glycero-D-galacto-non-2-ulopyranosonate <=> Diphosphate + CMP-3-deoxy-D-glycero-D-galacto-non-2-ulopyranosonate (R11441, EC 2.7.7.92). Catalysed by N-acylneuraminate/3-deoxy-D-glycero-D-galacto-nononate cytidylyltransferase: CMAS.
- D-Mannose 1-phosphate <=> GDP-mannose. GTP + D-Mannose 1-phosphate <=> Diphosphate + GDP-mannose (R00885, EC 2.7.7.13). Catalysed by mannose-1-phosphate guanylyltransferase: GMPPA (110468410), GMPPB (110469936).
- N-Glycoloyl-neuraminate <=> CMP-N-glycoloylneuraminate. CTP + N-Glycoloyl-neuraminate <=> Diphosphate + CMP-N-glycoloylneuraminate (R04215, EC 2.7.7.43). Catalysed by N-acylneuraminate/3-deoxy-D-glycero-D-galacto-nononate cytidylyltransferase: CMAS.
- Ferricytochrome b5 => Ferrocytochrome b5. NADH + 2 Ferricytochrome b5 <=> NAD+ + 2 Ferrocytochrome b5 + H+ (R00100, EC 1.6.2.2). Catalysed by cytochrome-b5 reductase: CYB5R2 (110469112), CYB5R3 (110475212), CYB5R5 (110476744), CYB5R4 (110478999).
- D-Glucose 1-phosphate <=> UDP-glucose. UTP + D-Glucose 1-phosphate <=> Diphosphate + UDP-glucose (R00289, EC 2.7.7.9). Catalysed by UTP--glucose-1-phosphate uridylyltransferase: UGP2 (110484876).
- N-Acetyl-alpha-D-glucosamine 1-phosphate => UDP-N-acetyl-alpha-D-glucosamine. UTP + N-Acetyl-alpha-D-glucosamine 1-phosphate <=> Diphosphate + UDP-N-acetyl-alpha-D-glucosamine (R00416, EC 2.7.7.23). Catalysed by UDP-N-acetylglucosamine/UDP-N-acetylgalactosamine diphosphorylase: UAP1L1 (110472181), UAP1 (110478944).

Modules complete in this genome
- CMP-Neu5Ac/Neu5Gc biosynthesis, animals, UDP-GlcNAc => CMP-Neu5Ac => CMP-Neu5Gc (M00955)
- GDP-L-Fuc biosynthesis, GDP-Man => GDP-L-Fuc (M01016)
